One subsystem of AGORA2 Bacillus amyloliquefaciens subsp amyloliquefaciens DC 12, a genome-scale metabolic model of Bacillus amyloliquefaciens subsp amyloliquefaciens DC 12, version 2.01: 7 reactions and 7 genes.

1. Erythrose 4-phosphate dehydrogenase, EC 1.2.1.72
   D-Erythrose 4-phosphate + H2O + NAD+ <-> 4-Phospho-D-erythronate + 2 H+ + NADH  (cytosol)
   Genes: g.207940.CDS.3302

2. Pyridoxine biosynthesis glutamine amidotransferase, EC 2.4.2.-
   Glyceraldehyde 3-phosphate + L-glutamine + D-ribulose 5-phosphate(2-) -> L-glutamate + 3 H2O + H+ + phosphate + Pyridoxal 5-phosphate  (cytosol)
   Genes: g.207940.CDS.4082 or g.207940.CDS.4111

3. O-Phospho-4-hydroxy-L-threonine:2-oxoglutarate aminotransferase, EC 2.6.1.52
   L-glutamate + 2-Oxo-3-hydroxy-4-phosphobutanoate <-> 2-Oxoglutarate + O-Phospho-4-hydroxy-L-threonine  (cytosol)
   Genes: g.207940.CDS.558

4. 4-Hydroxy-L-threonine synthase, EC 4.2.3.1
   H2O + O-Phospho-4-hydroxy-L-threonine -> 4-Hydroxy-L-threonine + phosphate  (cytosol)
   Genes: g.207940.CDS.4072

5. Pyridoxamine Kinase, EC 2.7.1.35
   ATP + Pyridoxamine -> ADP + H+ + Pyridoxamine 5-phosphate  (cytosol)
   Genes: g.207940.CDS.4180 or g.207940.CDS.3357

6. Pyridoxal Kinase, EC 2.7.1.35
   ATP + Pyridoxal -> ADP + H+ + Pyridoxal 5-phosphate  (cytosol)
   Genes: g.207940.CDS.4180 or g.207940.CDS.3357

7. Pyridoxine Kinase, EC 2.7.1.35
   ATP + Pyridoxine -> ADP + H+ + Pyridoxine 5-phosphate  (cytosol)
   Genes: g.207940.CDS.4180 or g.207940.CDS.3357

Subsystem: Vitamin B6 metabolism